Organism: Methylotenera oryzisoli. Proteins placed by automatic annotation (unreviewed entries).

Member: glycine hydroxymethyltransferase (EC 2.1.2.1). Genes: glyA (C3Y98_08945, A0A4Y9VRD1)
  (6R)-5,10-methylene-5,6,7,8-tetrahydrofolate + glycine + H2O = (6S)-5,6,7,8-tetrahydrofolate + L-serine [RHEA:15481]
Member: methylenetetrahydrofolate reductase (NADH) (EC 1.5.1.54); methylenetetrahydrofolate reductase [NAD(P)H] (EC 1.5.1.20). Genes: metF (C3Y98_11970, A0A4Y9VND0)
  (6S)-5-methyl-5,6,7,8-tetrahydrofolate + NAD(+) = (6R)-5,10-methylene-5,6,7,8-tetrahydrofolate + NADH + H(+) [RHEA:19821]
Member: methenyltetrahydrofolate cyclohydrolase (EC 3.5.4.9); methylenetetrahydrofolate dehydrogenase (NADP(+)) (EC 1.5.1.5). Genes: folD (C3Y98_08665, A0A4Y9VQ76)
  (6R)-5,10-methenyltetrahydrofolate + H2O = (6R)-10-formyltetrahydrofolate + H(+) [RHEA:23700]
  (6R)-5,10-methylene-5,6,7,8-tetrahydrofolate + NADP(+) = (6R)-5,10-methenyltetrahydrofolate + NADPH [RHEA:22812]

Pathway: tetrahydrofolate interconversion (one-carbon metabolism) in Methylotenera oryzisoli.
